Organism: Brassica rapa
Source: MapMan bin assignment (PLAZA 5.0)

Genes assigned to this bin (2):
- BraA01t00761Z
- BraA08t33909Z

MapMan bin: Protein homeostasis > ubiquitin-proteasome system > membrane-associated protein degradation > ER-associated protein degradation (ERAD) > HRD1 E3 ubiquitin ligase complex > associated plant-specific component EBS7
Identifier: 19.2.4.2.1.5
Parent bin: Protein homeostasis > ubiquitin-proteasome system > membrane-associated protein degradation > ER-associated protein degradation (ERAD) > HRD1 E3 ubiquitin ligase complex
